Glyoxylate and dicarboxylate metabolism - Selenomonas dianae
KEGG pathway sdia00630
Organism: Selenomonas dianae (Prokaryotes > Bacteria > other Bacillota > Selenomonas)
The steps and any description are KEGG's general ones. This genome's genes are matched to them by orthology.
Class: Metabolism > Carbohydrate metabolism

## Propanoyl-CoA metabolism, propanoyl-CoA => succinyl-CoA (module M00741, partly present)
1. Propanoyl-CoA => (S)-Methylmalonyl-CoA. Reaction R01859. No gene is listed for this step.
2. (S)-Methylmalonyl-CoA => (R)-Methylmalonyl-CoA. (R)-Methylmalonyl-CoA <=> (S)-Methylmalonyl-CoA (R02765, EC 5.1.99.1). Catalysed by methylmalonyl-CoA/ethylmalonyl-CoA epimerase: mce (QU667_09530).
3. (R)-Methylmalonyl-CoA <=> Succinyl-CoA (R00833, EC 5.4.99.2). Catalysed by methylmalonyl-CoA mutase: scpA (QU667_10125), QU667_10130; methylmalonyl-CoA mutase, N-terminal domain: QU667_09545; methylmalonyl-CoA mutase, C-terminal domain: QU667_09540.

## Further reactions
* (2S)-Ethylmalonyl-CoA <=> (2R)-Ethylmalonyl-CoA (R09979, EC 5.1.99.1). Catalysed by methylmalonyl-CoA/ethylmalonyl-CoA epimerase: mce.
* 2-Phosphoglycolate => Glycolate. 2-Phosphoglycolate + H2O <=> Glycolate + Orthophosphate (R01334, EC 3.1.3.18). Catalysed by phosphoglycolate phosphatase: QU667_06295.
* Glycine => L-Serine. 5,10-Methylenetetrahydrofolate + Glycine + H2O <=> Tetrahydrofolate + L-Serine (R00945, EC 2.1.2.1). Catalysed by glycine hydroxymethyltransferase: QU667_00365, QU667_00370, glyA (QU667_07705).
* Hydroxypyruvate => D-Glycerate. D-Glycerate + NAD+ <=> Hydroxypyruvate + NADH + H+ (R01388, EC 1.1.1.29). Catalysed by glycerate dehydrogenase: QU667_00455.
* (S)-Malate <=> Oxaloacetate. (S)-Malate + NAD+ <=> Oxaloacetate + NADH + H+ (R00342, EC 1.1.1.37). Catalysed by malate dehydrogenase: QU667_06415.
* Formate <=> CO2. Formate + NAD+ <=> H+ + CO2 + NADH (R00519, EC 1.17.1.9). Catalysed by formate dehydrogenase major subunit: fdnG (QU667_01880); formate dehydrogenase iron-sulfur subunit: QU667_01890; formate dehydrogenase subunit gamma: QU667_01895.
* Glycolate <=> Glyoxylate. Glycolate + NAD+ <=> Glyoxylate + NADH + H+ (R00717, EC 1.1.1.29). Catalysed by glycerate dehydrogenase: QU667_00455.
* L-Glutamate => L-Glutamine. ATP + L-Glutamate + Ammonia <=> ADP + Orthophosphate + L-Glutamine (R00253, EC 6.3.1.2). Catalysed by glutamine synthetase: QU667_07225.
* D-Glycerate => 2-Phospho-D-glycerate. D-Glycerate + ATP <=> 2-Phospho-D-glycerate + ADP (R08572, EC 2.7.1.165). Catalysed by glycerate 2-kinase: QU667_00475.
* meso-Tartaric acid <=> 2-Hydroxy-3-oxosuccinate. meso-Tartaric acid + NAD+ <=> 2-Hydroxy-3-oxosuccinate + NADH + H+ (R02545, EC 1.1.1.93). Catalysed by tartrate dehydrogenase/decarboxylase / D-malate dehydrogenase: QU667_05360.
* (R,R)-Tartaric acid <=> 2-Hydroxy-3-oxosuccinate. (R,R)-Tartaric acid + NAD+ <=> 2-Hydroxy-3-oxosuccinate + NADH + H+ (R06180, EC 1.1.1.93). Catalysed by tartrate dehydrogenase/decarboxylase / D-malate dehydrogenase: QU667_05360.
